One subsystem of AGORA2 Erysipelotrichaceae bacterium 6 1 45, a genome-scale metabolic model of Erysipelotrichaceae bacterium 6 1 45, version 2.01: 8 reactions and 7 genes.

1. acyl-carrier protein synthase, EC 2.7.8.7
   apoprotein + Coenzyme A -> acyl carrier protein + proton + adenosine 3,5-bismonophosphate(4-)  (cytosol)
   Genes: HMPREF0981_RS11855

2. 2 dehydropantoate 2 reductase, EC 1.1.1.169
   2-Dehydropantoate + proton + Nicotinamide adenine dinucleotide phosphate - reduced <-> Nicotinamide adenine dinucleotide phosphate + (R)-Pantoate  (cytosol)
   Genes: HMPREF0981_RS21105 or HMPREF0981_RS02490

3. Pantothenate Kinase, EC 2.7.1.33
   ATP + (R)-Pantothenate -> D-4-Phosphopantothenate + ADP + proton  (cytosol)
   Genes: HMPREF0981_RS11960

4. Phosphopantothenate-Cysteine Ligase, EC 6.3.2.-, 6.3.2.5
   D-4-Phosphopantothenate + ATP + L-cysteine -> N-((R)-4-Phosphopantothenoyl)-L-cysteine + AMP + proton + Diphosphate  (cytosol)
   Genes: HMPREF0981_RS11955

5. Phosphopantothenoylcysteine Decarboxylase, EC 4.1.1.36
   N-((R)-4-Phosphopantothenoyl)-L-cysteine + proton -> Carbon dioxide + Pantetheine 4-phosphate  (cytosol)
   Genes: HMPREF0981_RS11955 and HMPREF0981_RS11955

6. Phosphopantetheine Adenylyltransferase (Ec 2.7.7.3)
   ATP + proton + Pantetheine 4-phosphate -> Dephospho-CoA + Diphosphate  (cytosol)
   Genes: HMPREF0981_RS09020

7. Dephospho Coenzyme A Kinase, EC 2.7.1.24
   ATP + Dephospho-CoA -> ADP + Coenzyme A + proton  (cytosol)
   Genes: HMPREF0981_RS21415

8. (R)-4-Phosphopantothenate:L-Cysteine Ligase Ec:6.3.2.5
   D-4-Phosphopantothenate + CTP + L-cysteine -> N-((R)-4-Phosphopantothenoyl)-L-cysteine + CMP + proton + Diphosphate  (cytosol)
   Genes: HMPREF0981_RS11955

Subsystem: CoA synthesis